Organism: Beta vulgaris
Source: MapMan bin assignment (PLAZA 5.0)

Genes assigned to this bin (1):
- EL10Ac9g22101

MapMan bin: Protein translocation > nucleus > nucleocytoplasmic transport > nuclear pore complex (NPC) > central subcomplex > nucleoporin (NUP35)
Identifier: 23.5.1.1.6.5
Parent bin: Protein translocation > nucleus > nucleocytoplasmic transport > nuclear pore complex (NPC) > central subcomplex
